Organism: Enterococcus rotai. Proteins placed by automatic annotation (unreviewed entries).

Sub-pathway: D-glyceraldehyde 3-phosphate and glycerone phosphate from D-glucose
Step 2 of 4: glucose-6-phosphate isomerase (EC 5.3.1.9). Genes: pgi (ATZ35_13760, A0A0U2XLQ9)
  alpha-D-glucose 6-phosphate = beta-D-fructose 6-phosphate [RHEA:11816]
Step 3 of 4: 6-phosphofructokinase (EC 2.7.1.11). Genes: pfkA (ATZ35_14265, A0A0U2XLZ6)
  beta-D-fructose 6-phosphate + ATP = beta-D-fructose 1,6-bisphosphate + ADP + H(+) [RHEA:16109]

Sub-pathway: D-glyceraldehyde 3-phosphate from glycerone phosphate
Step 1 of 1: triose-phosphate isomerase (EC 5.3.1.1). Genes: tpiA (ATZ35_10020, A0A0U2NR98)
  D-glyceraldehyde 3-phosphate = dihydroxyacetone phosphate [RHEA:18585]

Sub-pathway: pyruvate from D-glyceraldehyde 3-phosphate
Step 2 of 5: phosphoglycerate kinase (EC 2.7.2.3). Genes: pgk (ATZ35_10015, A0A0U2XF68)
  (2R)-3-phosphoglycerate + ATP = (2R)-3-phospho-glyceroyl phosphate + ADP [RHEA:14801]
Step 3 of 5: phosphoglycerate mutase (2,3-diphosphoglycerate-dependent) (EC 5.4.2.11); phosphoglycerate mutase (2,3-diphosphoglycerate-independent) (EC 5.4.2.12). Genes: gpmA (ATZ35_03330, A0A0U2NNH2)
  (2R)-2-phosphoglycerate = (2R)-3-phosphoglycerate [RHEA:15901]
Step 4 of 5: phosphopyruvate hydratase (EC 4.2.1.11). Genes: eno (ATZ35_10025, A0A0U2MXG2)
  (2R)-2-phosphoglycerate = phosphoenolpyruvate + H2O [RHEA:10164]
Step 5 of 5: pyruvate kinase (EC 2.7.1.40). Genes: ATZ35_14260 (A0A0U2VLB5)
  pyruvate + ATP = phosphoenolpyruvate + ADP + H(+) [RHEA:18157]

Pathway: glycolysis (carbohydrate degradation) in Enterococcus rotai.
